# Nitrotoluene degradation - Lysobacter sp. TY2-98
KEGG pathway lyt00633
Organism: Lysobacter sp. TY2-98 (Prokaryotes > Bacteria > other Gammaproteobacteria > Lysobacter)
Derived from the reference map by orthology, which does not show that the pathway is active here.
Class: Metabolism > Xenobiotics biodegradation and metabolism

Reactions
  Trinitrotoluene => 4-Hydroxylamino-2,6-dinitrotoluene. Trinitrotoluene + 2 NADPH + 2 H+ <=> 4-Hydroxylamino-2,6-dinitrotoluene + 2 NADP+ + H2O (R08014, EC 1.-.-.-). Catalysed by N-ethylmaleimide reductase: DWG18_07290.
  Trinitrotoluene => 4-Hydroxylamino-2,6-dinitrotoluene. Trinitrotoluene + 2 NADH + 2 H+ <=> 4-Hydroxylamino-2,6-dinitrotoluene + 2 NAD+ + H2O (R08017, EC 1.-.-.-). Catalysed by N-ethylmaleimide reductase: DWG18_07290.
  Trinitrotoluene => 2-Hydroxylamino-4,6-dinitrotoluene. Trinitrotoluene + 2 NADH + 2 H+ <=> 2-Hydroxylamino-4,6-dinitrotoluene + 2 NAD+ + H2O (R08042, EC 1.-.-.-). Catalysed by N-ethylmaleimide reductase: DWG18_07290.
